D-tagatose 6-phosphate degradation in Streptococcus uberis 0140J

Class: Carbohydrate metabolism. Proteins placed by automatic annotation (unreviewed entries).

Sub-pathway: D-glyceraldehyde 3-phosphate and glycerone phosphate from D-tagatose 6-phosphate
Step 1 of 2: tagatose-6-phosphate kinase (EC 2.7.1.144). Genes: fruK (SUB0749, B9DRX1), lacC1 (SUB1455, B9DVA6)
  D-tagatofuranose 6-phosphate + ATP = D-tagatofuranose 1,6-bisphosphate + ADP + H(+) [RHEA:12420]
Step 2 of 2: tagatose-bisphosphate aldolase (EC 4.1.2.40). Genes: lacD3 (SUB0040, B9DSS4), lacD (SUB0796, B9DU94), lacD1 (SUB1454, B9DVA5)
  D-tagatofuranose 1,6-bisphosphate = D-glyceraldehyde 3-phosphate + dihydroxyacetone phosphate [RHEA:22948]
